LPS lipid A biosynthesis in Flexibacter flexilis DSM 6793

Class: Bacterial outer membrane biogenesis. Proteins placed by automatic annotation (unreviewed entries).

Member: UDP-3-O-(3-hydroxymyristoyl)glucosamine N-acyltransferase (EC 2.3.1.191). Genes: lpxD (SAMN05421780_103176, A0A1I1H1J0)
  a UDP-3-O-[(3R)-3-hydroxyacyl]-alpha-D-glucosamine + a (3R)-hydroxyacyl-[ACP] = a UDP-2-N,3-O-bis[(3R)-3-hydroxyacyl]-alpha-D-glucosamine + holo-[ACP] + H(+) [RHEA:53836]
